Thiamine biosynthesis in Haemophilus ducreyi 35000HP

Genome GCF_000007945.1 (Gammaproteobacteria); 2 of 11 orthologous groups present.

- ThiI, Adenylyl- and sulfurtransferase ThiI (COG0301; EC 2.8.1.4): HD_RS07385 (WP_010945585.1, 484 aa)
- ThiL, Thiamine monophosphate kinase (COG0611; EC 2.7.4.16): HD_RS01810 (WP_010944454.1, 321 aa)
Not found in this genome: ThiC (COG0422), ThiD (COG0351), ThiS (COG2104), ThiE (COG0352), ThiG (COG2022), ThiH (COG1060), ThiM (COG2145), ThiN (COG1564), ThiR (COG1992)
